Asparagine biosynthesis in Psychrosphaera aestuarii PSC101

Genome GCF_017948405.1 (Gammaproteobacteria); 1 of 2 orthologous groups present.

- AsnB, Asparagine synthetase B (glutamine-hydrolyzing) (COG0367; EC 6.3.5.4): J9318_RS02210 (WP_210560890.1, 627 aa), J9318_RS02255 (WP_210560924.1, 633 aa), J9318_RS06825 (WP_210562286.1, 590 aa)
Not found in this genome: AsnA (COG2502)
